4-amino-4-deoxy-alpha-L-arabinose undecaprenyl phosphate biosynthesis in Pantoea wallisii

Class: Glycolipid biosynthesis. Proteins placed by automatic annotation (unreviewed entries).

Sub-pathway: 4-amino-4-deoxy-alpha-L-arabinose undecaprenyl phosphate from UDP-4-deoxy-4-formamido-beta-L-arabinose and undecaprenyl phosphate
Step 1 of 2: undecaprenyl-phosphate 4-deoxy-4-formamido-L-arabinose transferase (EC 2.4.2.53). Genes: arnC (HA48_06080, A0A1X1DCB2)
  UDP-4-deoxy-4-formamido-beta-L-arabinose + di-trans,octa-cis-undecaprenyl phosphate = 4-deoxy-4-formamido-alpha-L-arabinopyranosyl di-trans,octa-cis-undecaprenyl phosphate + UDP [RHEA:27722]
Step 2 of 2: 4-deoxy-4-formamido-L-arabinose-phosphoundecaprenol deformylase (EC 3.5.1.n3). Genes: arnD (HA48_06090, A0A1X1DBM2)
  4-deoxy-4-formamido-alpha-L-arabinopyranosyl di-trans,octa-cis-undecaprenyl phosphate + H2O = 4-amino-4-deoxy-alpha-L-arabinopyranosyl di-trans,octa-cis-undecaprenyl phosphate + formate [RHEA:27734]
